Starch and sucrose metabolism in Lachnospiraceae nov ERR2221148
Subsystem of AGORA2 Lachnospiraceae nov ERR2221148, a genome-scale metabolic model of Lachnospiraceae nov ERR2221148, version 2.01. It holds 8 reactions and 5 genes.
Reactions are grouped by the subsystem they have in other AGORA2 strains.

1. Amylomaltase (maltotriose) (AMALT1), EC 2.4.1.25
   Maltose + maltotriose -> D-glucose + Maltotetraose  (cytoplasm)
   Genes: ERR2221148.contigs.RAST.CDS.2681

2. Amylomaltase (maltotetraose) (AMALT2), EC 2.4.1.25
   Maltose + Maltotetraose -> D-glucose + maltopentaose  (cytoplasm)
   Genes: ERR2221148.contigs.RAST.CDS.2681

3. Amylomaltase (maltopentaose) (AMALT3), EC 2.4.1.25
   Maltose + maltopentaose -> D-glucose + Maltohexaose  (cytoplasm)
   Genes: ERR2221148.contigs.RAST.CDS.2681

4. Amylomaltase (maltohexaose) (AMALT4), EC 2.4.1.25
   Maltose + Maltohexaose -> D-glucose + maltoheptaose  (cytoplasm)
   Genes: ERR2221148.contigs.RAST.CDS.2681

5. glycogen synthase (ADPGlc) (GLCS1), EC 2.4.1.21
   ADP alpha-D-glucoside(2-) -> ADP + Glycogen + H+  (cytoplasm)
   Genes: ERR2221148.contigs.RAST.CDS.1093

6. glycogen phosphorylase (GLCP)
   Glycogen + phosphate -> D-Glucose 1-phosphate  (cytoplasm)
   Genes: ERR2221148.contigs.RAST.CDS.2642

7. Glucose-1-phosphate cytidylyltransferase (EC 2.7.7.33) (G1PCT)
   CTP + D-Glucose 1-phosphate + H+ <-> CDPglucose + Diphosphate  (cytoplasm)
   Genes: ERR2221148.contigs.RAST.CDS.1073

8. maltose O-acetyltransferase (MALTATr), EC 2.3.1.79
   Acetyl-CoA + Maltose <-> Acetyl-maltose + CoA  (cytoplasm)
   Genes: ERR2221148.contigs.RAST.CDS.2041

Genes: ERR2221148.contigs.RAST.CDS.2681, ERR2221148.contigs.RAST.CDS.1073, ERR2221148.contigs.RAST.CDS.2642, ERR2221148.contigs.RAST.CDS.1093, ERR2221148.contigs.RAST.CDS.2041